Methylglyoxal degradation in Gymnodinialimonas ceratoperidinii

Class: Secondary metabolite metabolism. Proteins placed by automatic annotation (unreviewed entries).

Sub-pathway: (R)-lactate from methylglyoxal
Step 2 of 2: hydroxyacylglutathione hydrolase (EC 3.1.2.6). Genes: gloB (KYE46_15285, A0A8F6TWL9)
  an S-(2-hydroxyacyl)glutathione + H2O = a 2-hydroxy carboxylate + glutathione + H(+) [RHEA:21864]
